A KEGG organism pathway
Organism: Conchiformibius steedae (Prokaryotes > Bacteria > Betaproteobacteria > Conchiformibius)
The steps and any description are KEGG's general ones. This genome's genes are matched to them by orthology.
Only part of this genome's gene assignments is listed here.

[Reaction sequence 1]
1) L-Glutamate => L-Glutamyl 5-phosphate. ATP + L-Glutamate <=> ADP + L-Glutamyl 5-phosphate (R00239, EC 2.7.2.11). Catalysed by glutamate 5-kinase: H3L98_08315.
2) L-Glutamyl 5-phosphate => L-Glutamate 5-semialdehyde. L-Glutamate 5-semialdehyde + Orthophosphate + NADP+ <=> L-Glutamyl 5-phosphate + NADPH + H+ (R03313, EC 1.2.1.41). Catalysed by glutamate-5-semialdehyde dehydrogenase: H3L98_10725.
3) L-Glutamate 5-semialdehyde <=> (S)-1-Pyrroline-5-carboxylate. L-Glutamate 5-semialdehyde <=> (S)-1-Pyrroline-5-carboxylate + H2O (R03314). Non-enzymatic.
4) (S)-1-Pyrroline-5-carboxylate <=> L-Proline. L-Proline + NADP+ <=> (S)-1-Pyrroline-5-carboxylate + NADPH + H+ (R01251, EC 1.5.1.2). Catalysed by pyrroline-5-carboxylate reductase: H3L98_03100.

[Reaction sequence 2]
1) L-Proline => (S)-1-Pyrroline-5-carboxylate. L-Proline + Quinone <=> (S)-1-Pyrroline-5-carboxylate + Hydroquinone (R01253, EC 1.5.5.2). Catalysed by RHH-type transcriptional regulator, proline utilization regulon repressor / proline dehydrogenase / delta 1-pyrroline-5-carboxylate dehydrogenase: putA (H3L98_08360), putA (H3L98_09555).
2) (S)-1-Pyrroline-5-carboxylate <=> L-Glutamate 5-semialdehyde. L-Glutamate 5-semialdehyde <=> (S)-1-Pyrroline-5-carboxylate + H2O (R03314). Non-enzymatic.
3) L-Glutamate 5-semialdehyde => L-Glutamate. L-Glutamate 5-semialdehyde + NADP+ + H2O <=> L-Glutamate + NADPH + H+ (R13148, EC 1.2.1.88). Catalysed by RHH-type transcriptional regulator, proline utilization regulon repressor / proline dehydrogenase / delta 1-pyrroline-5-carboxylate dehydrogenase: putA.

[Reaction sequence 3 (genes listed for only part of it)]
1) L-Arginine => Agmatine. Reaction R00566.
2) Agmatine => Putrescine. Reaction R01157.
3) New starting compound: S-Adenosyl-L-methionine => S-Adenosylmethioninamine. S-Adenosyl-L-methionine + H+ <=> S-Adenosylmethioninamine + CO2 (R00178, EC 4.1.1.50). Catalysed by S-adenosylmethionine decarboxylase: speD (H3L98_10560).
4) S-Adenosylmethioninamine + Putrescine => Spermidine. S-Adenosylmethioninamine + Putrescine <=> 5'-Methylthioadenosine + Spermidine (R01920, EC 2.5.1.16). Catalysed by spermidine synthase: H3L98_05175, H3L98_10035.

[Further reactions]
* N4-Acetylaminobutanal => 4-Acetamidobutanoate. N4-Acetylaminobutanal + NAD+ + H2O <=> 4-Acetamidobutanoate + NADH + H+ (R05050, EC 1.2.1.3). Catalysed by aldehyde dehydrogenase (NAD+): H3L98_00110.
* (S)-1-Pyrroline-5-carboxylate <=> L-Proline. L-Proline + NAD+ <=> (S)-1-Pyrroline-5-carboxylate + NADH + H+ (R01248, EC 1.5.1.2). Catalysed by pyrroline-5-carboxylate reductase: H3L98_03100.
* L-Ornithine => Putrescine. L-Ornithine <=> Putrescine + CO2 (R00670, EC 4.1.1.17). Catalysed by ornithine decarboxylase: H3L98_06725.
* 4-Aminobutyraldehyde => 4-Aminobutanoate. 4-Aminobutyraldehyde + NADP+ + H2O <=> 4-Aminobutanoate + NADPH + H+ (R01986, EC 1.2.1.3). Catalysed by aldehyde dehydrogenase (NAD+): H3L98_00110.
* 4-Aminobutyraldehyde => 4-Aminobutanoate. 4-Aminobutyraldehyde + NAD+ + H2O <=> 4-Aminobutanoate + NADH + H+ (R02549, EC 1.2.1.3). Catalysed by aldehyde dehydrogenase (NAD+): H3L98_00110.
* Spermidine => 4-Aminobutyraldehyde. Spermidine + Oxygen + H2O <=> 1,3-Diaminopropane + 4-Aminobutyraldehyde + Hydrogen peroxide (R01914, EC 1.5.99.6). Catalysed by spermidine dehydrogenase: H3L98_04890.
* Spermidine => 4-Aminobutyraldehyde. Spermidine + Acceptor + H2O <=> 1,3-Diaminopropane + 4-Aminobutyraldehyde + Reduced acceptor (R01915, EC 1.5.99.6). Catalysed by spermidine dehydrogenase: H3L98_04890.
* L-Glutamate 5-semialdehyde => L-Glutamate. L-Glutamate 5-semialdehyde + NAD+ + H2O <=> L-Glutamate + NADH + H+ (R00245, EC 1.2.1.88). Catalysed by RHH-type transcriptional regulator, proline utilization regulon repressor / proline dehydrogenase / delta 1-pyrroline-5-carboxylate dehydrogenase: putA.
* (S)-1-Pyrroline-5-carboxylate => L-Glutamate. (S)-1-Pyrroline-5-carboxylate + NAD+ + 2 H2O <=> L-Glutamate + NADH + H+ (R00707, EC 1.2.1.88). Catalysed by RHH-type transcriptional regulator, proline utilization regulon repressor / proline dehydrogenase / delta 1-pyrroline-5-carboxylate dehydrogenase: putA.
* L-1-Pyrroline-3-hydroxy-5-carboxylate => Hydroxyproline. Hydroxyproline + NAD+ <=> L-1-Pyrroline-3-hydroxy-5-carboxylate + NADH + H+ (R03291, EC 1.5.1.2). Catalysed by pyrroline-5-carboxylate reductase: H3L98_03100.
* L-1-Pyrroline-3-hydroxy-5-carboxylate => Hydroxyproline. Hydroxyproline + NADP+ <=> L-1-Pyrroline-3-hydroxy-5-carboxylate + NADPH + H+ (R03293, EC 1.5.1.2). Catalysed by pyrroline-5-carboxylate reductase: H3L98_03100.
* L-4-Hydroxyglutamate semialdehyde => L-erythro-4-Hydroxyglutamate. L-erythro-4-Hydroxyglutamate + NADH + H+ <=> L-4-Hydroxyglutamate semialdehyde + NAD+ + H2O (R05051, EC 1.2.1.88). Catalysed by RHH-type transcriptional regulator, proline utilization regulon repressor / proline dehydrogenase / delta 1-pyrroline-5-carboxylate dehydrogenase: putA.
* L-erythro-4-Hydroxyglutamate => (4R)-4-Hydroxy-2-oxoglutarate. L-erythro-4-Hydroxyglutamate + 2-Oxoglutarate <=> (4R)-4-Hydroxy-2-oxoglutarate + L-Glutamate (R05052, EC 2.6.1.1). Catalysed by aspartate aminotransferase: H3L98_08230.
* L-1-Pyrroline-3-hydroxy-5-carboxylate => L-erythro-4-Hydroxyglutamate. L-1-Pyrroline-3-hydroxy-5-carboxylate + NAD+ + 2 H2O <=> L-erythro-4-Hydroxyglutamate + NADH + H+ (R04444, EC 1.2.1.88). Catalysed by RHH-type transcriptional regulator, proline utilization regulon repressor / proline dehydrogenase / delta 1-pyrroline-5-carboxylate dehydrogenase: putA.
* L-1-Pyrroline-3-hydroxy-5-carboxylate => L-erythro-4-Hydroxyglutamate. L-1-Pyrroline-3-hydroxy-5-carboxylate + NADP+ + 2 H2O <=> L-erythro-4-Hydroxyglutamate + NADPH + H+ (R04445, EC 1.2.1.88). Catalysed by RHH-type transcriptional regulator, proline utilization regulon repressor / proline dehydrogenase / delta 1-pyrroline-5-carboxylate dehydrogenase: putA.

The pathway described above: Arginine and proline metabolism - Conchiformibius steedae
KEGG pathway cste00330
Class: Metabolism > Amino acid metabolism

[Modules complete in this genome]
* Proline biosynthesis, glutamate => proline (M00015)
* Proline degradation, proline => glutamate (M00970)
